Phosphatidylglycerol biosynthesis in Phreatobacter cathodiphilus

Class: Phospholipid metabolism. Proteins placed by automatic annotation (unreviewed entries).

Sub-pathway: phosphatidylglycerol from CDP-diacylglycerol
Step 2 of 2: phosphatidylglycerophosphatase (EC 3.1.3.27). Genes: C6569_01025 (A0A2S0NHQ9)
  a 1,2-diacyl-sn-glycero-3-phospho-(1'-sn-glycero-3'-phosphate) + H2O = a 1,2-diacyl-sn-glycero-3-phospho-(1'-sn-glycerol) + phosphate [RHEA:33751]
